A KEGG organism pathway
Organism: Oncorhynchus tshawytscha (Chinook salmon) (Eukaryotes > Animals > Fishes > other Teleostei)
The steps and any description are KEGG's general ones. This genome's genes are matched to them by orthology.

Reaction sequence 1
Step 1: L-Glutamate => 4-Aminobutanoate. L-Glutamate <=> 4-Aminobutanoate + CO2 (R00261, EC 4.1.1.15). Catalysed by glutamate decarboxylase: 112225227, 112259609, 112226655, gad2 (112227877), 112237864, gad1a (112236466), 112261110.
Step 2: 4-Aminobutanoate <=> Succinate semialdehyde. 4-Aminobutanoate + 2-Oxoglutarate <=> Succinate semialdehyde + L-Glutamate (R01648, EC 2.6.1.19). Catalysed by 4-aminobutyrate aminotransferase / (S)-3-amino-2-methylpropionate transaminase: 112238371, 121844302, 121844402.
Step 3: Succinate semialdehyde => Succinate. Succinate semialdehyde + NAD+ + H2O <=> Succinate + NADH + H+ (R00713, EC 1.2.1.24). Catalysed by succinate-semialdehyde dehydrogenase: 112222873, 112244961.

Reaction sequence 2 (genes listed for only part of it)
Step 1: Acetyl-CoA <=> Acetoacetyl-CoA. 2 Acetyl-CoA <=> CoA + Acetoacetyl-CoA (R00238, EC 2.3.1.9). Catalysed by acetyl-CoA C-acetyltransferase: acat2 (112217796), acat1 (112228596).
Step 2: Acetoacetyl-CoA + Acetyl-CoA => (S)-3-Hydroxy-3-methylglutaryl-CoA. (S)-3-Hydroxy-3-methylglutaryl-CoA + CoA <=> Acetyl-CoA + H2O + Acetoacetyl-CoA (R01978, EC 2.3.3.10). Catalysed by hydroxymethylglutaryl-CoA synthase: hmgcs1 (112219999).
Step 3: (S)-3-Hydroxy-3-methylglutaryl-CoA => Acetoacetate + Acetyl-CoA. (S)-3-Hydroxy-3-methylglutaryl-CoA <=> Acetyl-CoA + Acetoacetate (R01360, EC 4.1.3.4). Catalysed by hydroxymethylglutaryl-CoA lyase: 112256594, 112261937, 112256863, 112224629.
Step 4: Acetoacetate <=> (R)-3-Hydroxybutanoate. (R)-3-Hydroxybutanoate + NAD+ <=> Acetoacetate + NADH + H+ (R01361, EC 1.1.1.30). Catalysed by 3-hydroxybutyrate dehydrogenase: bdh1 (112216160).
Step 5: From the product of step 3: Acetoacetate => Acetone. Reaction R01366. No gene is listed for this step.

Further reactions
  Acetoacetate <=> Acetoacetyl-CoA. Succinyl-CoA + Acetoacetate <=> Succinate + Acetoacetyl-CoA (R00410, EC 2.8.3.5). Catalysed by 3-oxoacid CoA-transferase: 112230953, oxct1a (112248824), 112262590.
  Acetoacetate => Acetoacetyl-CoA. ATP + Acetoacetate + CoA <=> AMP + Diphosphate + Acetoacetyl-CoA (R01357, EC 6.2.1.16). Catalysed by acetoacetyl-CoA synthetase: aacs (112246718).
  Butanoyl-CoA => Crotonoyl-CoA. Butanoyl-CoA + FAD <=> FADH2 + Crotonoyl-CoA (R01175, EC 1.3.8.1). Catalysed by butyryl-CoA dehydrogenase: 112220230, 112230855.
  Butanoic acid => Butanoyl-CoA. ATP + Butanoic acid + CoA <=> AMP + Diphosphate + Butanoyl-CoA (R01176, EC 6.2.1.2). Catalysed by medium-chain acyl-CoA synthetase: acsm3 (112235672).
  Crotonoyl-CoA <=> (S)-3-Hydroxybutanoyl-CoA. (S)-3-Hydroxybutanoyl-CoA <=> Crotonoyl-CoA + H2O (R03026, EC 4.2.1.17). Catalysed by enoyl-CoA hydratase: echs1 (112252753); enoyl-CoA hydratase / 3-hydroxyacyl-CoA dehydrogenase / 3,2-trans-enoyl-CoA isomerase: ehhadh (112218409); enoyl-CoA hydratase / long-chain 3-hydroxyacyl-CoA dehydrogenase: hadhab (112261537), 112256902.
  (S)-3-Hydroxybutanoyl-CoA <=> Acetoacetyl-CoA. (S)-3-Hydroxybutanoyl-CoA + NAD+ <=> Acetoacetyl-CoA + NADH + H+ (R01975, EC 1.1.1.35). Catalysed by 3-hydroxyacyl-CoA dehydrogenase: hadh (112239253); enoyl-CoA hydratase / 3-hydroxyacyl-CoA dehydrogenase / 3,2-trans-enoyl-CoA isomerase: ehhadh.
  2-Oxoglutarate => 2-Hydroxyglutarate. 2-Hydroxyglutarate + FAD <=> 2-Oxoglutarate + FADH2 (R03534, EC 1.1.99.2). Catalysed by 2-hydroxyglutarate dehydrogenase: l2hgdh (112262152).

Compounds on the reference map, across all species
Pyruvate; Acetyl-CoA; L-Glutamate; 2-Oxoglutarate; Succinate; Succinyl-CoA; Fumarate; Methanol; Butanoyl-CoA; Acetoacetate; Acetone; Succinate semialdehyde; Butanoic acid; Acetoacetyl-CoA; 4-Aminobutanoate; (S)-3-Hydroxy-3-methylglutaryl-CoA; (R)-Malate; Diacetyl; (R)-Acetoin; Crotonoyl-CoA; 4-Hydroxybutanoic acid; (R)-3-Hydroxybutanoate; (S)-3-Hydroxybutanoyl-CoA; Maleic acid; Butanal; (S)-Acetoin; Propan-2-ol; Vinylacetyl-CoA; Glutaconyl-1-CoA; Butanoylphosphate; 2-Hydroxyglutarate; (R,R)-Butane-2,3-diol; (S,S)-Butane-2,3-diol; 2-Hydroxyglutaryl-CoA; (R)-3-Hydroxybutanoyl-CoA; (R)-3-((R)-3-Hydroxybutanoyloxy)butanoate; (S)-2-Acetolactate; 1-Butanol; Poly-beta-hydroxybutyrate; 3-Butynoate; 3-Butyn-1-al; 3-Butyn-1-ol; 4-Hydroxybutyryl-CoA; Methyl acetate; meso-2,3-Butanediol; Propane; Butane

This pathway is Butanoate metabolism - Oncorhynchus tshawytscha (Chinook salmon).
KEGG pathway otw00650
Class: Metabolism > Carbohydrate metabolism

Modules complete in this genome
  GABA (gamma-Aminobutyrate) shunt (M00027)

Related pathways
  Glycolysis / Gluconeogenesis; Citrate cycle (TCA cycle); Alanine, aspartate and glutamate metabolism; Arginine and proline metabolism; Pyruvate metabolism; Vitamin B6 metabolism
